MapMan bin: Cellular respiration > oxidative phosphorylation > NADH dehydrogenase complex > non-core modules > alpha subcomplex > component NDUFA6/B14
Species: Solanum lycopersicum
Database: MapMan bin assignment (MapMan store resource 539)
Identifier: 2.4.1.4.1.5
Parent bin: Cellular respiration > oxidative phosphorylation > NADH dehydrogenase complex > non-core modules > alpha subcomplex

Genes assigned to this bin (1):
- LOC101251020 (NADH dehydrogenase [ubiquinone] 1 alpha subcomplex subunit 6)
